7,8-dihydroneopterin triphosphate biosynthesis in Ureibacillus chungkukjangi

Class: Cofactor biosynthesis. Proteins placed by automatic annotation (unreviewed entries).

Sub-pathway: 7,8-dihydroneopterin triphosphate from GTP
Step 1 of 1: GTP cyclohydrolase I (EC 3.5.4.16). Genes: folE (BJ095_1378, A0A318TG28)
  GTP + H2O = 7,8-dihydroneopterin 3'-triphosphate + formate + H(+) [RHEA:17473]
